DTDP-L-rhamnose biosynthesis in Streptomyces longwoodensis

Class: Carbohydrate biosynthesis. Proteins placed by automatic annotation (unreviewed entries).

Member: dTDP-4-dehydrorhamnose 3,5-epimerase (EC 5.1.3.13). Genes: AQJ30_12825 (A0A101QYY0)
  dTDP-4-dehydro-6-deoxy-alpha-D-glucose = dTDP-4-dehydro-beta-L-rhamnose [RHEA:16969]
Other members. Genes: AQJ30_12835 (A0A101QYH1)
